A KEGG organism pathway
Organism: Actinomyces massiliensis (Prokaryotes > Bacteria > Actinomycetota > Actinomyces)
The steps and any description are KEGG's general ones. This genome's genes are matched to them by orthology.

## Reaction sequence 1
Step 1: L-Glutamate => L-Glutamyl 5-phosphate. ATP + L-Glutamate <=> ADP + L-Glutamyl 5-phosphate (R00239, EC 2.7.2.11). Catalysed by glutamate 5-kinase: proB (QU670_06805).
Step 2: L-Glutamyl 5-phosphate => L-Glutamate 5-semialdehyde. L-Glutamate 5-semialdehyde + Orthophosphate + NADP+ <=> L-Glutamyl 5-phosphate + NADPH + H+ (R03313, EC 1.2.1.41). Catalysed by glutamate-5-semialdehyde dehydrogenase: QU670_06820.
Step 3: L-Glutamate 5-semialdehyde <=> (S)-1-Pyrroline-5-carboxylate. L-Glutamate 5-semialdehyde <=> (S)-1-Pyrroline-5-carboxylate + H2O (R03314). Non-enzymatic.
Step 4: (S)-1-Pyrroline-5-carboxylate <=> L-Proline. L-Proline + NADP+ <=> (S)-1-Pyrroline-5-carboxylate + NADPH + H+ (R01251, EC 1.5.1.2). Catalysed by pyrroline-5-carboxylate reductase: proC (QU670_04935).

## Reaction sequence 2
Step 1: L-Proline => (S)-1-Pyrroline-5-carboxylate. L-Proline + Quinone <=> (S)-1-Pyrroline-5-carboxylate + Hydroquinone (R01253, EC 1.5.5.2). Catalysed by RHH-type transcriptional regulator, proline utilization regulon repressor / proline dehydrogenase / delta 1-pyrroline-5-carboxylate dehydrogenase: QU670_06990.
Step 2: (S)-1-Pyrroline-5-carboxylate <=> L-Glutamate 5-semialdehyde. L-Glutamate 5-semialdehyde <=> (S)-1-Pyrroline-5-carboxylate + H2O (R03314). Non-enzymatic.
Step 3: L-Glutamate 5-semialdehyde => L-Glutamate. L-Glutamate 5-semialdehyde + NADP+ + H2O <=> L-Glutamate + NADPH + H+ (R13148, EC 1.2.1.88). Catalysed by RHH-type transcriptional regulator, proline utilization regulon repressor / proline dehydrogenase / delta 1-pyrroline-5-carboxylate dehydrogenase: QU670_06990.

## Further reactions
- L-Arginine <=> Guanidinoacetate. L-Arginine + Glycine <=> L-Ornithine + Guanidinoacetate (R00565, EC 2.1.4.1). Catalysed by glycine amidinotransferase: QU670_08700.
- (S)-1-Pyrroline-5-carboxylate <=> L-Proline. L-Proline + NAD+ <=> (S)-1-Pyrroline-5-carboxylate + NADH + H+ (R01248, EC 1.5.1.2). Catalysed by pyrroline-5-carboxylate reductase: proC.
- 4-Aminobutanoate => 4-Guanidinobutanoate. L-Arginine + 4-Aminobutanoate <=> L-Ornithine + 4-Guanidinobutanoate (R01989, EC 2.1.4.1). Catalysed by glycine amidinotransferase: QU670_08700.
- Creatinine <=> Creatine. Creatinine + H2O <=> Creatine (R01884, EC 3.5.2.10). Catalysed by creatinine amidohydrolase: QU670_08710.
- L-Glutamate 5-semialdehyde => L-Glutamate. L-Glutamate 5-semialdehyde + NAD+ + H2O <=> L-Glutamate + NADH + H+ (R00245, EC 1.2.1.88). Catalysed by RHH-type transcriptional regulator, proline utilization regulon repressor / proline dehydrogenase / delta 1-pyrroline-5-carboxylate dehydrogenase: QU670_06990.
- (S)-1-Pyrroline-5-carboxylate => L-Glutamate. (S)-1-Pyrroline-5-carboxylate + NAD+ + 2 H2O <=> L-Glutamate + NADH + H+ (R00707, EC 1.2.1.88). Catalysed by RHH-type transcriptional regulator, proline utilization regulon repressor / proline dehydrogenase / delta 1-pyrroline-5-carboxylate dehydrogenase: QU670_06990.
- L-1-Pyrroline-3-hydroxy-5-carboxylate => Hydroxyproline. Hydroxyproline + NAD+ <=> L-1-Pyrroline-3-hydroxy-5-carboxylate + NADH + H+ (R03291, EC 1.5.1.2). Catalysed by pyrroline-5-carboxylate reductase: proC.
- L-1-Pyrroline-3-hydroxy-5-carboxylate => Hydroxyproline. Hydroxyproline + NADP+ <=> L-1-Pyrroline-3-hydroxy-5-carboxylate + NADPH + H+ (R03293, EC 1.5.1.2). Catalysed by pyrroline-5-carboxylate reductase: proC.
- L-4-Hydroxyglutamate semialdehyde => L-erythro-4-Hydroxyglutamate. L-erythro-4-Hydroxyglutamate + NADH + H+ <=> L-4-Hydroxyglutamate semialdehyde + NAD+ + H2O (R05051, EC 1.2.1.88). Catalysed by RHH-type transcriptional regulator, proline utilization regulon repressor / proline dehydrogenase / delta 1-pyrroline-5-carboxylate dehydrogenase: QU670_06990.
- L-erythro-4-Hydroxyglutamate => (4R)-4-Hydroxy-2-oxoglutarate. L-erythro-4-Hydroxyglutamate + 2-Oxoglutarate <=> (4R)-4-Hydroxy-2-oxoglutarate + L-Glutamate (R05052, EC 2.6.1.1). Catalysed by aspartate aminotransferase: QU670_03295.
- L-1-Pyrroline-3-hydroxy-5-carboxylate => L-erythro-4-Hydroxyglutamate. L-1-Pyrroline-3-hydroxy-5-carboxylate + NAD+ + 2 H2O <=> L-erythro-4-Hydroxyglutamate + NADH + H+ (R04444, EC 1.2.1.88). Catalysed by RHH-type transcriptional regulator, proline utilization regulon repressor / proline dehydrogenase / delta 1-pyrroline-5-carboxylate dehydrogenase: QU670_06990.
- L-1-Pyrroline-3-hydroxy-5-carboxylate => L-erythro-4-Hydroxyglutamate. L-1-Pyrroline-3-hydroxy-5-carboxylate + NADP+ + 2 H2O <=> L-erythro-4-Hydroxyglutamate + NADPH + H+ (R04445, EC 1.2.1.88). Catalysed by RHH-type transcriptional regulator, proline utilization regulon repressor / proline dehydrogenase / delta 1-pyrroline-5-carboxylate dehydrogenase: QU670_06990.
- Peptide => L-Proline. Peptide + H2O <=> L-Proline + Peptide (R00135, EC 3.4.11.5). Catalysed by proline iminopeptidase: pip (QU670_06340).

The pathway described above: Arginine and proline metabolism - Actinomyces massiliensis
KEGG pathway amas00330
Class: Metabolism > Amino acid metabolism

## Modules complete in this genome
- Proline biosynthesis, glutamate => proline (M00015)
- Proline degradation, proline => glutamate (M00970)
